L-arginine biosynthesis in Sedimenticola thiotaurini

Class: Amino-acid biosynthesis. Proteins placed by automatic annotation (unreviewed entries).

Sub-pathway: N(2)-acetyl-L-ornithine from L-glutamate
Step 1 of 4: amino-acid N-acetyltransferase (EC 2.3.1.1). Genes: argA (AAY24_15235, A0A0F7K0Q3)
  L-glutamate + acetyl-CoA = N-acetyl-L-glutamate + CoA + H(+) [RHEA:24292]
Step 1 of 4: amino-acid N-acetyltransferase (EC 2.3.1.1); glutamate N-acetyltransferase (EC 2.3.1.35). Genes: argJ (AAY24_09375, A0A0F7JYZ4)
  L-glutamate + acetyl-CoA = N-acetyl-L-glutamate + CoA + H(+) [RHEA:24292]
  N(2)-acetyl-L-ornithine + L-glutamate = N-acetyl-L-glutamate + L-ornithine [RHEA:15349]
Step 2 of 4: acetylglutamate kinase (EC 2.7.2.8). Genes: argB (AAY24_11780, A0A0F7K145)
  N-acetyl-L-glutamate + ATP = N-acetyl-L-glutamyl 5-phosphate + ADP [RHEA:14629]
Step 3 of 4: N-acetyl-gamma-glutamyl-phosphate reductase (EC 1.2.1.38). Genes: argC (AAY24_11160, A0A0F7K1I5)
  N-acetyl-L-glutamate 5-semialdehyde + phosphate + NADP(+) = N-acetyl-L-glutamyl 5-phosphate + NADPH + H(+) [RHEA:21588]
Step 4 of 4: acetylornithine transaminase (EC 2.6.1.11). Genes: argD (AAY24_09495, A0A0F7JZ13)
  N(2)-acetyl-L-ornithine + 2-oxoglutarate = N-acetyl-L-glutamate 5-semialdehyde + L-glutamate [RHEA:18049]

Sub-pathway: carbamoyl phosphate from bicarbonate
Step 1 of 1: carbamoyl-phosphate synthase (glutamine-hydrolyzing) (EC 6.3.5.5). Genes: carA (AAY24_08330, A0A0F7JZG8)
  hydrogencarbonate + L-glutamine + 2 ATP + H2O = carbamoyl phosphate + L-glutamate + 2 ADP + phosphate + 2 H(+) [RHEA:18633]
  L-glutamine + H2O = L-glutamate + NH4(+) [RHEA:15889]
Step 1 of 1: carbamoyl-phosphate synthase (glutamine-hydrolyzing) (EC 6.3.5.5); carbamoyl-phosphate synthase (ammonia) (EC 6.3.4.16). Genes: carB (AAY24_08325, A0A0F7JYK2)
  hydrogencarbonate + L-glutamine + 2 ATP + H2O = carbamoyl phosphate + L-glutamate + 2 ADP + phosphate + 2 H(+) [RHEA:18633]
  hydrogencarbonate + NH4(+) + 2 ATP = carbamoyl phosphate + 2 ADP + phosphate + 2 H(+) [RHEA:18029]

Sub-pathway: L-arginine from L-ornithine and carbamoyl phosphate
Step 2 of 3: argininosuccinate synthase (EC 6.3.4.5). Genes: argG (AAY24_15835, A0A0F7K3T7)
  L-citrulline + L-aspartate + ATP = 2-(N(omega)-L-arginino)succinate + AMP + diphosphate + H(+) [RHEA:10932]
Step 3 of 3: argininosuccinate lyase (EC 4.3.2.1). Genes: argH (AAY24_12650, A0A0F7JX42)
  2-(N(omega)-L-arginino)succinate = fumarate + L-arginine [RHEA:24020]
